Polypeptide chain elongation in Rubellimicrobium mesophilum DSM 19309

Class: Protein biosynthesis. Proteins placed by automatic annotation (unreviewed entries).

Other members. Genes: efp (Rumeso_04553, A0A017HHX8), efp (Rumeso_01944, A0A017HQU6)
